One subsystem of Gut microbiome atlas model msp_1030, a genome-scale metabolic model of unclassified Oscillospiraceae (metagenomic species pangenome msp_1030): 6 reactions.
The model file names no subsystems; reactions are grouped by the subsystem or pathway that their identifiers have in BiGG, VMH, KEGG or MetaCyc, so a group may be only a fragment of its pathway.

1. ATP:pyruvate,orthophosphate phosphotransferase, EC 2.7.9.1
   PPi + AMP + Phosphoenolpyruvate → ATP + Phosphate + Pyruvate + H+  (cytosol)

2. (S)-Malate:NADP+ oxidoreductase(oxaloacetate-decarboxylating), EC 1.1.1.38, 1.1.1.39, 1.1.1.40, 4.1.1.3
   NAD + L-Malate ⇌ NADH + CO2 + Pyruvate  (cytosol)

3. (S)-Malate:NADP+ oxidoreductase(oxaloacetate-decarboxylating), EC 1.1.1.38, 1.1.1.39, 1.1.1.40, 4.1.1.3
   NADP + L-Malate ⇌ NADPH + CO2 + Pyruvate  (cytosol)

4. Oxaloacetate carboxy-lyase, EC 4.1.1.3
   Oxaloacetate + H+ → CO2 + Pyruvate  (cytosol)

5. S-(2-Hydroxyacyl)glutathione hydrolase, EC 3.1.2.6
   H2O + (R)-S-Lactoylglutathione → GSH + H+ + D-Lactate  (cytosol)

6. (R)-Lactaldehyde:NAD+ oxidoreductase, EC 1.1.1.78, 1.1.1.79, 1.1.1.21
   NADH + H+ + 2-Oxopropanal → NAD + D-Lactaldehyde  (cytosol)

Subsystem: Pyruvate metabolism